Organism: Spirodela polyrhiza
Source: MapMan bin assignment (MapMan store resource 545)

Small subunit NRPA14 (1):
spipo15g0012000

Large subunit NRPA13 (1):
spipo2g0033600

MapMan bin: RNA biosynthesis > RNA polymerase I-dependent transcription > TFIf basal transcription factor heterodimer
Identifier: 15.2.5
Parent bin: RNA biosynthesis > RNA polymerase I-dependent transcription
Child terms with annotated genes: RNA biosynthesis > RNA polymerase I-dependent transcription > TFIf basal transcription factor heterodimer > small subunit NRPA14 (1); RNA biosynthesis > RNA polymerase I-dependent transcription > TFIf basal transcription factor heterodimer > large subunit NRPA13 (1)
